A KEGG organism pathway
Organism: Nosocomiicoccus massiliensis (Prokaryotes > Bacteria > Bacilli > Nosocomiicoccus)
Projected from a reference pathway through KEGG orthologs, so not all of it need apply to this organism.

## Reactions
* Phenylpyruvate <=> L-Phenylalanine. L-Phenylalanine + 2-Oxoglutarate <=> Phenylpyruvate + L-Glutamate (R00694, EC 2.6.1.1). Catalysed by aspartate aminotransferase: CJ229_002040.
* 2-Phenylacetamide => Phenylacetic acid. 2-Phenylacetamide + H2O <=> Phenylacetic acid + Ammonia (R02540, EC 3.5.1.4). Catalysed by amidase: CJ229_004340, CJ229_004850.

This pathway is Phenylalanine metabolism - Nosocomiicoccus massiliensis.
KEGG pathway nmy00360
Class: Metabolism > Amino acid metabolism
